Other glycan degradation - Halichoeres trimaculatus (threespot wrasse)
KEGG pathway htc00511
Organism: Halichoeres trimaculatus (threespot wrasse) (Eukaryotes > Animals > Fishes > other Teleostei)
Projected from a reference pathway through KEGG orthologs, so not all of it need apply to this organism.
Only part of this genome's gene assignments is listed here.
Class: Metabolism > Glycan biosynthesis and metabolism

[Genes]
neu1 (141802524): sialidase-1 [K01186; EC 3.2.1.18]
man2c1 (141795999): alpha-mannosidase [K01191; EC 3.2.1.24]
manba (141806013): beta-mannosidase [K01192; EC 3.2.1.25]
gba1 (141801441): glucosylceramidase [K01201; EC 3.2.1.45]
141802951: tissue alpha-L-fucosidase-like [K01206; EC 3.2.1.51]
engase (141809997): mannosyl-glycoprotein endo-beta-N-acetylglucosaminidase [K01227; EC 3.2.1.96]
aga (141793678): N4-(beta-N-acetylglucosaminyl)-L-asparaginase [K01444; EC 3.5.1.26]
glb1 (141805342): beta-galactosidase [K12309; EC 3.2.1.23]
man2b1 (141804296): lysosomal alpha-mannosidase [K12311; EC 3.2.1.24]
man2b2 (141784401): epididymis-specific alpha-mannosidase [K12312; EC 3.2.1.24]
hexa (141797106): (RefSeq) beta-hexosaminidase subunit alpha [K12373; EC 3.2.1.52]
hexb (141805216): (RefSeq) beta-hexosaminidase subunit beta isoform X1 [K12373; EC 3.2.1.52]
hexd (141784676): hexosaminidase [K14459; EC 3.2.1.52]
gba2 (141784398): non-lysosomal glucosylceramidase [K17108; EC 3.2.1.45]
